Organism: Mus musculus
Source: Rat Genome Database disease ontology annotations
Evidence codes: ISO sequence orthology

Genes annotated directly (6):
- H2-Ab1 (histocompatibility 2, class II antigen A, beta 1): susceptibility, ISO PMID:18689790
- H2-Eb1 (histocompatibility 2, class II antigen E beta): susceptibility, ISO PMID:18689790
- Hamp (hepcidin antimicrobial peptide): ISO PMID:25580431
- Ikzf1 (IKAROS family zinc finger 1): ISO from ClinVar PMID:28492532
- Pcnt (pericentrin (kendrin)): ISO from ClinVar
- Rpl11 (ribosomal protein L11): ISO from ClinVar PMID:19061985

Further genes annotated to more specific terms (36):
Rps26, Heatr3, Rpl27, Rps27, Rpl4, Rps17, Rpl18, Rps15a, Rpl31, Rps28, Rpl15, Flvcr1, Rps24, Gh, Rpl19, Rpl35a, Rps20, Epo, Mia, Gata1, Rps29, Rpl35, Rps10, Rpl5, Zfp780b,
Phldb1, Rabac1, Rpl26, Dipk1a, Dyrk1b, Rpsa, Klf1, Rpl9, Rps19, Tsr2, Rps7

Disease: pure red-cell aplasia
A congenital hypoplastic anemia that is characterized by a normocytic normochromic anemia with severe reticulocytopenia and marked reduction or absence of erythroid precursors from the bone marrow.
Identifier: DOID:1340
Synonyms: erythrocyte aplasia; erythrocyte aplasias; primary red cell aplasia; red cell hypoplasia
Parent terms: is a congenital hypoplastic anemia
Child terms with annotated genes: Diamond-Blackfan anemia (38)
